Amino Acid Metabolism in Desulfoluna spongiiphila AA1
Subsystem of EMBL GEMs Desulfoluna spongiiphila AA1, a genome-scale metabolic model of Desulfoluna spongiiphila AA1. It holds 12 reactions and 11 genes.
The model file names no subsystems; reactions are grouped by the subsystem or pathway that their identifiers have in BiGG, VMH, KEGG or MetaCyc, so a group may be only a fragment of its pathway.

- L-Alanine + H2O + NAD+ → H+ + NADH + Ammonium + Pyruvate in the cytosol. L-alanine dehydrogenase (EC 1.4.1.1), encoded by WP_092212040.1.
- Acetyl-CoA + H2O + Pyruvate → CoA + H+ + Citramalate in the cytosol. Citramalate synthase, encoded by WP_092215542.1.
- Citramalate ⇌ H2O + Citraconate in the cytosol. Citramalate dehydratase, encoded by WP_092212224.1 and WP_092212226.1.
- H2O + Citraconate ⇌ D-erythro-3-Methylmalate in the cytosol. 3-methylmalate hydratase (EC 4.2.1.35), encoded by WP_092212224.1 and WP_092212226.1.
- NAD+ + D-erythro-3-Methylmalate → H+ + NADH + 2-methyl-3-oxosuccinate in the cytosol. 3-methylmalate dehydrogenase (EC 1.1.1), encoded by WP_092212416.1.
- H+ + 2-methyl-3-oxosuccinate → 2-Oxobutanoate + CO2 in the cytosol. 2-methyl-3-oxosuccinate decarboxylation (EC 4.1.1.3), spontaneous (no gene).
- LL-2,6-Diaminoheptanedioate + 2-Oxoglutarate → L-Glutamate + H+ + H2O + 2,3,4,5-Tetrahydrodipicolinate in the cytosol. LL-diaminopimelate aminotransferase (EC 2.6.1.83), encoded by WP_092211447.1.
- N2-Acetyl-L-ornithine + L-Glutamate ⇌ N-Acetyl-L-glutamate + Ornithine in the cytosol. Ornithine transacetylase (EC 2.3.1.35), encoded by WP_092212656.1 or WP_092215101.1.
- ATP + CoA + 4-Hydroxyphenylacetate → AMP + Diphosphate + 4 Hydroxyphenylacetyl CoA C29H42N7O18P3S in the cytosol. Phenylacetate-CoA ligase (hydroxyphenylacetate) (EC 6.2.1.-), encoded by WP_092210297.1 or WP_092212833.1.
- ATP + CoA + Indole 3 acetate → AMP + Diphosphate + S-2-(indol-3-yl)acetyl-CoA in the cytosol. Phenylacetate-CoA ligase (indoleacetate), encoded by WP_092210297.1 or WP_092212833.1.
- L-Glutamate 5-semialdehyde + H2O + NAD+ → L-Glutamate + 2 H+ + NADH in the cytosol. PUTA3 (EC 1.2.1.88), encoded by WP_092212616.1.
- L-Homoserine + O-Phospho-L-serine → O-Phospho-L-homoserine + L-Serine in the cytosol. Phosphoserine:homoserine phosphotransferase, no gene assigned.

Genes: WP_092212416.1, WP_092212040.1, WP_092212224.1, WP_092212226.1, WP_092215542.1, WP_092211447.1, WP_092212656.1, WP_092215101.1, WP_092210297.1, WP_092212833.1, WP_092212616.1